# Pantothenate and CoA biosynthesis - Kalymmatonema gypsitolerans
KEGG pathway scys00770
Organism: Kalymmatonema gypsitolerans (Prokaryotes > Bacteria > Cyanobacteriota > Kalymmatonema)
The steps and any description are KEGG's general ones. This genome's genes are matched to them by orthology.
Only part of this genome's gene assignments is listed here.
Class: Metabolism > Metabolism of cofactors and vitamins

## Pantothenate biosynthesis, valine/L-aspartate => pantothenate (module M00119, complete in this genome)
(1) L-Valine <=> 3-Methyl-2-oxobutanoic acid. L-Valine + 2-Oxoglutarate <=> 3-Methyl-2-oxobutanoic acid + L-Glutamate (R01214, EC 2.6.1.42). Catalysed by branched-chain amino acid aminotransferase: ilvE (NIES4073_14670).
(2) 3-Methyl-2-oxobutanoic acid => 2-Dehydropantoate. 5,10-Methylenetetrahydrofolate + 3-Methyl-2-oxobutanoic acid + H2O <=> Tetrahydrofolate + 2-Dehydropantoate (R01226, EC 2.1.2.11). Catalysed by 3-methyl-2-oxobutanoate hydroxymethyltransferase: panB (NIES4073_40790).
(3) 2-Dehydropantoate <=> (R)-Pantoate. Reaction R02472.
(4) New starting compound: L-Aspartate => beta-Alanine. Reaction R00489.
(5) (R)-Pantoate + beta-Alanine => Pantothenate. ATP + (R)-Pantoate + beta-Alanine <=> AMP + Diphosphate + Pantothenate (R02473, EC 6.3.2.1). Catalysed by pantoate ligase / CMP/dCMP kinase: NIES4073_57610.

## Further reactions
* Pantetheine 4'-phosphate <=> Dephospho-CoA. ATP + Pantetheine 4'-phosphate <=> Diphosphate + Dephospho-CoA (R03035, EC 2.7.7.3). Catalysed by pantetheine-phosphate adenylyltransferase: NIES4073_71330.
* 3-Aminopropanal => beta-Alanine. 3-Aminopropanal + NAD+ + H2O <=> beta-Alanine + NADH + H+ (R00904, EC 1.2.1.3). Catalysed by aldehyde dehydrogenase (NAD+): NIES4073_84690.
* Pyruvate => (S)-2-Acetolactate. (S)-2-Acetolactate + CO2 <=> 2 Pyruvate (R00226, EC 2.2.1.6). Catalysed by acetolactate synthase I/II/III large subunit: NIES4073_23990, NIES4073_35210, NIES4073_41230; acetolactate synthase I/III small subunit: NIES4073_59730.

## Modules complete in this genome
* Valine/isoleucine biosynthesis, pyruvate => valine / 2-oxobutanoate => isoleucine (M00019)
* Pantothenate biosynthesis, valine/L-aspartate => pantothenate (M00119)
* Coenzyme A biosynthesis, pantothenate => CoA (M00120)
